Biotin metabolism - Flavobacterium nackdongense
KEGG pathway fnk00780
Organism: Flavobacterium nackdongense (Prokaryotes > Bacteria > Bacteroidota > Flavobacterium)
Derived from the reference map by orthology, which does not show that the pathway is active here.
Class: Metabolism > Metabolism of cofactors and vitamins

Biotin biosynthesis, pimeloyl-ACP/CoA => biotin (module M00123, complete in this genome):
1. Pimeloyl-[acyl-carrier protein] => 8-Amino-7-oxononanoate. Pimeloyl-[acyl-carrier protein] + L-Alanine <=> 8-Amino-7-oxononanoate + Acyl-carrier protein + CO2 (R10124, EC 2.3.1.47). Catalysed by 8-amino-7-oxononanoate synthase: E1750_02765, E1750_10170.
2. New starting compound: Pimeloyl-CoA => 8-Amino-7-oxononanoate. Pimeloyl-CoA + L-Alanine <=> 8-Amino-7-oxononanoate + CoA + CO2 (R03210, EC 2.3.1.47). Catalysed by 8-amino-7-oxononanoate synthase: E1750_02765, E1750_10170.
3. 8-Amino-7-oxononanoate => 7,8-Diaminononanoate. S-Adenosyl-L-methionine + 8-Amino-7-oxononanoate <=> S-Adenosyl-4-methylthio-2-oxobutanoate + 7,8-Diaminononanoate (R03231, EC 2.6.1.62). Catalysed by adenosylmethionine---8-amino-7-oxononanoate aminotransferase: bioA (E1750_10155).
4. 7,8-Diaminononanoate => Dethiobiotin. ATP + 7,8-Diaminononanoate + CO2 <=> ADP + Orthophosphate + Dethiobiotin (R03182, EC 6.3.3.3). Catalysed by dethiobiotin synthetase: bioD (E1750_10160).
5. Dethiobiotin => Biotin. Dethiobiotin + Sulfur donor + 2 S-Adenosyl-L-methionine + 2 e- + 2 H+ <=> Biotin + 2 L-Methionine + 2 5'-Deoxyadenosine (R01078, EC 2.8.1.6). Catalysed by biotin synthase: bioB (E1750_10120).

Pimeloyl-ACP biosynthesis, BioC-BioH pathway, malonyl-ACP => pimeloyl-ACP (module M00572, partly present):
1. Malonyl-[acyl-carrier protein] => Malonyl-[acp] methyl ester. Reaction R09543. No gene is listed for this step.
2. Malonyl-[acp] methyl ester => 3-Ketoglutaryl-[acp] methyl ester. Malonyl-[acp] methyl ester + Malonyl-[acyl-carrier protein] <=> 3-Ketoglutaryl-[acp] methyl ester + CO2 + Acyl-carrier protein (R10115, EC 2.3.1.179). Catalysed by 3-oxoacyl-[acyl-carrier-protein] synthase II: fabF (E1750_11850).
3. 3-Ketoglutaryl-[acp] methyl ester => 3-Hydroxyglutaryl-[acp] methyl ester. 3-Ketoglutaryl-[acp] methyl ester + NADPH + H+ <=> 3-Hydroxyglutaryl-[acp] methyl ester + NADP+ (R10116, EC 1.1.1.100). Catalysed by 3-oxoacyl-[acyl-carrier protein] reductase: fabG (E1750_01625).
4. 3-Hydroxyglutaryl-[acp] methyl ester => Enoylglutaryl-[acp] methyl ester. 3-Hydroxyglutaryl-[acp] methyl ester <=> Enoylglutaryl-[acp] methyl ester + H2O (R10117, EC 4.2.1.59). Catalysed by 3-hydroxyacyl-[acyl-carrier-protein] dehydratase: E1750_02045.
5. Enoylglutaryl-[acp] methyl ester => Glutaryl-[acp] methyl ester. Reaction R10118. No gene is listed for this step.
6. Glutaryl-[acp] methyl ester => 3-Ketopimeloyl-[acp] methyl ester. Glutaryl-[acp] methyl ester + Malonyl-[acyl-carrier protein] <=> 3-Ketopimeloyl-[acp] methyl ester + CO2 + Acyl-carrier protein (R10119, EC 2.3.1.179). Catalysed by 3-oxoacyl-[acyl-carrier-protein] synthase II: fabF.
7. 3-Ketopimeloyl-[acp] methyl ester => 3-Hydroxypimeloyl-[acp] methyl ester. 3-Ketopimeloyl-[acp] methyl ester + NADPH + H+ <=> 3-Hydroxypimeloyl-[acp] methyl ester + NADP+ (R10120, EC 1.1.1.100). Catalysed by 3-oxoacyl-[acyl-carrier protein] reductase: fabG.
8. 3-Hydroxypimeloyl-[acp] methyl ester => Enoylpimeloyl-[acp] methyl ester. 3-Hydroxypimeloyl-[acp] methyl ester <=> Enoylpimeloyl-[acp] methyl ester + H2O (R10121, EC 4.2.1.59). Catalysed by 3-hydroxyacyl-[acyl-carrier-protein] dehydratase: E1750_02045.
9. Enoylpimeloyl-[acp] methyl ester => Pimeloyl-[acyl-carrier protein] methyl ester. Reaction R10122. No gene is listed for this step.
10. Pimeloyl-[acyl-carrier protein] methyl ester => Pimeloyl-[acyl-carrier protein]. Reaction R09725. No gene is listed for this step.

Further reactions:
- 8-Amino-7-(carboxyamino)nonanoate => Dethiobiotin. 8-Amino-7-(carboxyamino)nonanoate + ATP <=> Dethiobiotin + ADP + Orthophosphate (R12934, EC 6.3.3.3). Catalysed by dethiobiotin synthetase: bioD.
- Biotin => Biotinyl-5'-AMP. ATP + Biotin <=> Diphosphate + Biotinyl-5'-AMP (R01074, EC 6.3.4.15). Catalysed by BirA family transcriptional regulator, biotin operon repressor / biotin---[acetyl-CoA-carboxylase] ligase: E1750_15525.
- Biotinyl-5'-AMP => Holo-[carboxylase]. Biotinyl-5'-AMP + Apo-[carboxylase] <=> AMP + Holo-[carboxylase] (R05145, EC 6.3.4.15). Catalysed by BirA family transcriptional regulator, biotin operon repressor / biotin---[acetyl-CoA-carboxylase] ligase: E1750_15525.

Modules complete in this genome:
- Biotin biosynthesis, pimeloyl-ACP/CoA => biotin (M00123)
